Upstream protein: LSR
Organism: Homo sapiens
Modification: phosphorylation
Evidence: text mining, prediction, high-throughput screens or automatic expansion of pathway diagrams; not curated as such by hand; the effect may be indirect
Protein name: Lipolysis-stimulated lipoprotein receptor

Proteins and sites reported downstream:
ZNRF2: Ser19 [REACH; PMID 19648646]